Organism: Davidia involucrata
Source: MapMan bin assignment (PLAZA 5.0)

Genes assigned to this bin (2):
- Dinv44442
- Dinv38340

MapMan bin: Cellular respiration > oxidative phosphorylation > NADH dehydrogenase complex > non-core modules > alpha subcomplex > component NDUFA8
Identifier: 2.4.1.4.1.7
Parent bin: Cellular respiration > oxidative phosphorylation > NADH dehydrogenase complex > non-core modules > alpha subcomplex
